Organism: Coffea canephora
Source: MapMan bin assignment (PLAZA 5.0)

Genes assigned to this bin (1):
- Cc05_g04300

MapMan bin: Chromatin organisation > nucleosome remodeling > other chromatin remodeling activities > Rad5/16-like group > chromatin remodeling factor (Rad5-like)
Identifier: 12.4.8.3.2
Parent bin: Chromatin organisation > nucleosome remodeling > other chromatin remodeling activities > Rad5/16-like group
